Target: Arpin
Organism: Mus musculus (translated from human by orthology)
Evidence: text mining, prediction, high-throughput screens or automatic expansion of pathway diagrams; not curated as such by hand
Identifier: Q9D0A3
Protein name: Arpin

Text-mined or predicted regulation:
1. Transcription factors without a cited paper, each regulates transcription of Arpin: Egr1, Esr1, Ets1, Fos, Foxa1, Gata3, Hnf4a, Runx1, Stat1, Tfap2c [PAZAR, DoRothEA confidence D]